Organism: Oryza meridionalis
Source: OmeridionalisCyc enzyme list, placed on PMN pathways by enzyme name (computationally predicted pathway/genome database)

Reactions in order:
1. H+ + H2O + cytidine => uridine + ammonium (EC 3.5.4.5)
   no enzyme is linked to this step in the database
2. uridine + H2O => D-ribofuranose + uracil (EC 3.2.2.3)
   enzyme: uridine nucleosidase, encoded by OMERI08G18320
3. 5-phospho-α-D-ribose 1-diphosphate + uracil => diphosphate + UMP (EC 2.4.2.9)
   enzyme: uracil phosphoribosyltransferase, encoded by OMERI05G16500, OMERI07G04840, OMERI02G01180, OMERI11G08080
4. uridine + ATP => H+ + UMP + ADP (EC 2.7.1.48)
   enzyme: uridine kinase, encoded by OMERI07G04840, OMERI02G01180, OMERI11G08080
   follows step 1
5. cytidine + ATP => CMP + ADP + H+ (EC 2.7.1.48, 2.7.1.213)
   no enzyme is linked to this step in the database
6. ATP + UMP => ADP + UDP (EC 2.7.4.22, 2.7.4.14)
   enzyme: UMP kinase, encoded by OMERI06G00520, OMERI06G07520, OMERI07G19180, OMERI04G00210, OMERI04G10080, OMERI01G41790
7. ATP + UDP => ADP + UTP (EC 2.7.4.6)
   no enzyme is linked to this step in the database
8. ATP + UTP + L-glutamine + H2O => 2 H+ + ADP + phosphate + CTP + L-glutamate (EC 6.3.4.2)
   enzyme: CTP synthetase, encoded by OMERI12G11090, OMERI01G20900, OMERI01G22750, OMERI03G30380, OMERI03G30440
9. ATP + CMP <=> ADP + CDP (EC 2.7.4.14, 2.7.4.25)
   enzyme: CMP kinase, encoded by OMERI06G00520, OMERI06G07520, OMERI07G19180, OMERI04G00210
10. ATP + CDP => ADP + CTP (EC 2.7.4.6)
   no enzyme is linked to this step in the database

Genes (16): OMERI08G18320, OMERI05G16500, OMERI07G04840, OMERI02G01180, OMERI11G08080, OMERI06G00520, OMERI06G07520, OMERI07G19180, OMERI04G00210, OMERI04G10080, OMERI01G41790, OMERI12G11090, OMERI01G20900, OMERI01G22750, OMERI03G30380, OMERI03G30440

Pathway name: superpathway of pyrimidine ribonucleosides salvage

Identifier: PWY-7196
Pathway class: Pyrimidine Nucleotide Salvage
Sub-pathways: CMP phosphorylation; UTP and CTP de novo biosynthesis; pyrimidine nucleobases salvage I; pyrimidine ribonucleosides salvage I; pyrimidine ribonucleosides salvage II
Linked pathways: cytidine -> transport
Evidence in the reference record: computational

Summary (from the reference record of this pathway):
General Background The essential ribonucleoside triphosphates (UTP and CTP) can be synthesized either de novo (see superpathway of pyrimidine ribonucleotides de novo biosynthesis) or by utilizing free pyrimidine bases (uracil and cytosine) or their nucleosides (uridine and cytidine) by importing them from the environment. Both free bases and nucleosides can be imported into the cell by specialized transporters [PMID 8982282, 22616996, 22857534]. On the other hand, nucleotides (which are phosphorylated) can not be imported due to their negative charge, and thus can not be salvaged from the environment. Salvage is very important for many types of organisms and cells. Studies with the plant Arabidopsis thaliana showed that uracil salvage is necessary for early development [PMID 19563437] and that uridine salvage plays a crucial role in photoassimilate allocation and partioning [PMID 21828290]. The inability to salvage uracil caused a light-dependent dramatic pale-green to albino phenotype, dwarfism and the inability to produce viable progeny in loss-of-function mutants [PMID 19563437]. In mammals it is generally accepted that only the liver and kidney maintain de novo pyrimidine and purine synthesis, and supply other tissues and organs, including the brain, with pyrimidine nucleosides (mainly uridine) and purine nucleosides and bases for nucleotide synthesis [PMID 11782482, 15772079, 16769123]. Any of the pyrimidine bases and pyrimidine nucleosides can in theory serve as a total source of pyrimidine for ribonucleoside triphosphates biosynthesis (and subsequently for deoxyribonucleoside triphosphates synthesis). It is well documented that yeast prefer to salvage nucleobases, while animals prefer the salvage of nucleosides. About This Pathway This superpathway combines multiple routes in which some organisms (including bacteria, yeast and plants) can salvage the pyrimidine ribonucleosides cytidine and uridine and convert them to the ribonucleotide UMP, which can serve as a precursor for the synthesis of all other pyrimidine nucleotides. Since most of the salvage enzymes have higher activity with uridine, most of the available cytidine is coverted to uridine by cytidine deaminase, EC 3.5.4.5, cytidine deaminase. Uridine is then converted to UMP in one of two routes. In the first route, this transformation is achieved in a single step by the enzyme uridine kinase (EC 2.7.1.48). In most organisms this enzyme is also active with cytidine, and thus can form CMP as well (although this has not been shown yet for the plant enzymes). In the second route, uridine is first hydrolyzed to the nucleobase uracil by uridine nucleosidase (EC 3.2.2.3), and the nucleobase is phosphoribosylated to UMP by the enzyme uracil phosphoribosyltransferase (EC 2.4.2.9). Mammals have not been included in this superpathway, since they do not have the enzyme uridine nucleosidase and thus can not convert uridine to uracil. They do utilize a nucleoside kinase-based pathway (see pyrimidine nucleobases salvage I).
